Pathway: Melanoma - Gracilinanus agilis (agile gracile opossum)
KEGG pathway gas05218
Organism: Gracilinanus agilis (agile gracile opossum) (Eukaryotes > Animals > Mammals > Didelphimorphia)
Genes are placed on KEGG's reference pathway by orthology. The organism may not use every step.
Class: Human Diseases > Cancer: specific types

Melanoma is a form of skin cancer that has a poor prognosis and which is on the rise in Western populations. Melanoma arises from the malignant transformation of pigment-producing cells, melanocytes. The only known environmental risk factor is exposure to ultraviolet (UV) light and in people with fair skin the risk is greatly increased. Melanoma pathogenesis is also driven by genetic factors. Oncogenic NRAS mutations activate both effector pathways Raf-MEK-ERK and PI3K-Akt. The Raf-MEK-ERK pathway may also be activated via mutations in the BRAF gene. The PI3K-Akt pathway may be activated through loss or mutation of the inhibitory tumor suppressor gene PTEN. These mutations arise early during melanoma pathogenesis and are preserved throughout tumor progression. Melanoma development has been shown to be strongly associated with inactivation of the p16INK4a/cyclin dependent kinases 4 and 6/retinoblastoma protein (p16INK4a/CDK4,6/pRb) and p14ARF/human double minute 2/p53 (p14ARF/HMD2/p53) tumor suppressor pathways. MITF and TP53 are implicated in further melanoma progression.

## Interactions and regulation (reference wiring, genes placed by orthology)
- Key: -> activation, -| inhibition, => induced expression, =| repressed expression, --- binding, -+- dissociation, ..> indirect effect, -/- lost interaction, ... state change.
- BRAF -> MAP2K1/MAP2K2 (phosphorylation)
- MAP2K1/MAP2K2 -> MAPK3/MAPK1 (phosphorylation)
- MAPK3/MAPK1 => CDK4
- EGF group (EGF, FGF1, FGF2, FGF10, FGF22, FGF18, FGF17, FGF8, FGF7, FGF9, FGF6, FGF3, FGF5, FGF20, FGF16, FGF19, FGF21, FGF23, PDGFA, PDGFB, PDGFD, PDGFC, IGF1, HGF, 123255090 [FGF]) -> EGFR group (EGFR, FGFR1, PDGFRA, IGF1R, PDGFRB, MET)
- EGFR group -> KRAS group (KRAS, NRAS, 123251828 [KRAS], 123232515 [NRAS])
- KRAS group -> BRAF/RAF1/ARAF; PIK3CD group (PIK3CD, PIK3CB, PIK3CA, PIK3R1, 123256513 [PIK3R1_2_3], 123256515 [PIK3R1_2_3])
- PIK3CD group -> AKT1/AKT2/AKT3 via Phosphatidylinositol-3,4,5-trisphosphate
- AKT1/AKT2/AKT3 -| BAD
- BRAF/RAF1/ARAF -> MAP2K1/MAP2K2 (phosphorylation)
- PTEN -/- Phosphatidylinositol-3,4,5-trisphosphate
- MDM2/123251829 [MDM2] -| TP53
- TP53 => CDKN1A
- CDKN1A -| CDK4/CDK6
- CDK4/CDK6 phosphorylates RB1
- NRAS/123232515 [NRAS] -> BRAF/RAF1/ARAF; PIK3CD group
- TP53 -/- CDKN1A; GADD45B/GADD45G/GADD45A; BAX; BAK1; DDB2/123253673 [DDB2]; POLK
- E2F1/E2F3 -+- RB1

## Genes
- PIK3CD (123240288): phosphatidylinositol 4,5-bisphosphate 3-kinase catalytic subunit delta isoform [K00922; EC 2.7.1.153]
- PIK3CB (123242322): phosphatidylinositol 4,5-bisphosphate 3-kinase catalytic subunit beta isoform isoform X1 [K00922; EC 2.7.1.153]
- PIK3CA (123242831): phosphatidylinositol 4,5-bisphosphate 3-kinase catalytic subunit alpha isoform [K00922; EC 2.7.1.153]
- PTEN (123233053): phosphatidylinositol 3,4,5-trisphosphate 3-phosphatase and dual-specificity protein phosphatase PTEN [K01110; EC 3.1.3.16, 3.1.3.48, 3.1.3.67]
- CDK4 (123251284): cyclin-dependent kinase 4 [K02089; EC 2.7.11.22]
- CDK6 (123249650): cyclin-dependent kinase 6 [K02091; EC 2.7.11.22]
- BAD (123251373): bcl2-associated agonist of cell death [K02158]
- BAX (123242888): apoptosis regulator BAX isoform X1 [K02159]
- PIK3R1 (123236876): phosphatidylinositol 3-kinase regulatory subunit alpha isoform X1 [K02649]
- 123256513: phosphoinositide-3-kinase regulatory subunit alpha/beta/delta [K02649]
- 123256515: phosphoinositide-3-kinase regulatory subunit alpha/beta/delta [K02649]
- POLK (123236709): DNA polymerase kappa [K03511; EC 2.7.7.7]
- EGF (123253141): pro-epidermal growth factor isoform X1 [K04357]
- FGF10 (123231489): fibroblast growth factor 10 [K04358]
- FGF22 (123232273): fibroblast growth factor 22 [K04358]
- FGF18 (123233788): fibroblast growth factor 18 [K04358]
- FGF17 (123234833): fibroblast growth factor 17 isoform X1 [K04358]
- FGF8 (123236241): fibroblast growth factor 8 isoform X1 [K04358]
- FGF7 (123237952): fibroblast growth factor 7 [K04358]
- FGF9 (123240604): fibroblast growth factor 9 [K04358]
- FGF6 (123249682): fibroblast growth factor 6 [K04358]
- FGF3 (123250969): fibroblast growth factor 3 [K04358]
- FGF5 (123251933): fibroblast growth factor 5 [K04358]
- FGF20 (123252000): fibroblast growth factor 20 [K04358]
- FGF16 (123253639): fibroblast growth factor 16 [K04358]
- 123255090: fibroblast growth factor 4-like [K04358]
- PDGFA (123234190): platelet-derived growth factor subunit A isoform X1 [K04359]
- EGFR (123247456): epidermal growth factor receptor [K04361; EC 2.7.10.1]
- FGFR1 (123236988): fibroblast growth factor receptor 1 isoform X1 [K04362; EC 2.7.10.1]
- PDGFRA (123252399): platelet-derived growth factor receptor alpha [K04363; EC 2.7.10.1]
- BRAF (123249501): serine/threonine-protein kinase B-raf isoform X1 [K04365; EC 2.7.11.1]
- RAF1 (123239466): RAF proto-oncogene serine/threonine-protein kinase isoform X1 [K04366; EC 2.7.11.1]
- MAP2K1 (123238040): dual specificity mitogen-activated protein kinase kinase 1 [K04368; EC 2.7.12.2]
- MAP2K2 (123243007): dual specificity mitogen-activated protein kinase kinase 2 [K04369; EC 2.7.12.2]
- MAPK3 (123230857): mitogen-activated protein kinase 3 [K04371; EC 2.7.11.24]
- MAPK1 (123245714): mitogen-activated protein kinase 1 isoform X1 [K04371; EC 2.7.11.24]
- GADD45B (123232226): growth arrest and DNA damage-inducible protein GADD45 beta [K04402]
- GADD45G (123251065): growth arrest and DNA damage-inducible protein GADD45 gamma [K04402]
- GADD45A (123255768): growth arrest and DNA damage-inducible protein GADD45 alpha isoform X1 [K04402]
- TP53 (123244534): cellular tumor antigen p53 [K04451]
- AKT1 (123237620): RAC-alpha serine/threonine-protein kinase [K04456; EC 2.7.11.1]
- AKT2 (123242998): RAC-beta serine/threonine-protein kinase isoform X1 [K04456; EC 2.7.11.1]
- AKT3 (123247425): RAC-gamma serine/threonine-protein kinase [K04456; EC 2.7.11.1]
- IGF1R (123238083): insulin-like growth factor 1 receptor [K05087; EC 2.7.10.1]
- PDGFRB (123233823): platelet-derived growth factor receptor beta [K05089; EC 2.7.10.1]
- MET (123250354): hepatocyte growth factor receptor [K05099; EC 2.7.10.1]
- PDGFD (123241052): platelet-derived growth factor D isoform X1 [K05450]
- PDGFC (123252942): platelet-derived growth factor C [K05450]
- IGF1 (123250427): insulin-like growth factor I isoform X1 [K05459]
- HGF (123249991): hepatocyte growth factor [K05460]
- CDH1 (123236751): cadherin-1 isoform X1 [K05689]
- RB1 (123240551): retinoblastoma-associated protein [K06618]
- E2F3 (123240067): transcription factor E2F3 [K06620]
- CDKN1A (123243800): cyclin-dependent kinase inhibitor 1 [K06625]
- MDM2 (123248749): E3 ubiquitin-protein ligase Mdm2 isoform X1 [K06643; EC 2.3.2.27]
- 123251829: LOW QUALITY PROTEIN: E3 ubiquitin-protein ligase Mdm2-like [K06643; EC 2.3.2.27]
- KRAS (123248684): GTPase KRas isoform X1 [K07827]
- 123251828: GTPase KRas [K07827]
- 123232515: GTPase NRas-like [K07828]
- NRAS (123247194): GTPase NRas [K07828]
- ARAF (123253593): serine/threonine-protein kinase A-Raf isoform X1 [K08845; EC 2.7.11.1]
- MITF (123247021): microphthalmia-associated transcription factor [K09455]
- DDB2 (123253069): DNA damage-binding protein 2 [K10140]
- 123253673: DNA damage-binding protein 2 [K10140]
- BAK1 (123243961): bcl-2 homologous antagonist/killer [K14021]
- PDGFB (123250075): platelet-derived growth factor subunit B [K17386]
- E2F1 (123235468): transcription factor E2F1 [K17454]
- FGF1 (123235626): fibroblast growth factor 1 isoform X1 [K18496]
- FGF2 (123251436): LOW QUALITY PROTEIN: fibroblast growth factor 2 [K18497]
- FGF23 (123250048): fibroblast growth factor 23 [K22428]
- FGF21 (123256030): fibroblast growth factor 21 isoform X1 [K22429]
- FGF19 (123251095): fibroblast growth factor 19 [K22603]
